# Cell cycle organisation > mitosis and meiosis > meiotic recombination > meiotic double strand break initiation > accessory protein (PRD2/MEI4)

Organism: Medicago truncatula
Source: MapMan bin assignment (PLAZA 5.0)

Genes assigned to this bin (1):
- Medtr4g130580

Identifier: 13.3.5.2.3
Parent bin: Cell cycle organisation > mitosis and meiosis > meiotic recombination > meiotic double strand break initiation
